Organism: Labeo rohita. Proteins placed by automatic annotation (unreviewed entries).

Sub-pathway: GMP from XMP (L-Gln route)
Step 1 of 1: GMP synthase (glutamine-hydrolyzing) (EC 6.3.5.2). Genes: ROHU_031016 (A0A498LQI3)
  XMP + L-glutamine + ATP + H2O = GMP + L-glutamate + AMP + diphosphate + 2 H(+) [RHEA:11680]

Pathway: GMP biosynthesis (purine metabolism) in Labeo rohita.
